L-isoleucine biosynthesis in Cupriavidus basilensis

Class: Amino-acid biosynthesis. Proteins placed by automatic annotation (unreviewed entries).

Sub-pathway: 2-oxobutanoate from L-threonine
Step 1 of 1: threonine ammonia-lyase (EC 4.3.1.19). Genes: ilvA (RR42_m0476, A0A0C4Y6V9)
  L-threonine = 2-oxobutanoate + NH4(+) [RHEA:22108]

Sub-pathway: L-isoleucine from 2-oxobutanoate
Step 1 of 4: acetolactate synthase (EC 2.2.1.6). Genes: RR42_m1123 (A0A0C4Y683), RR42_m1122 (A0A0C4Y8J5)
  2 pyruvate + H(+) = (2S)-2-acetolactate + CO2 [RHEA:25249]
Step 2 of 4: ketol-acid reductoisomerase (NADP(+)) (EC 1.1.1.86); ketol-acid reductoisomerase [NAD(P)(+)] (EC 1.1.1.383). Genes: ilvC (RR42_m1124, A0A0C4YCW0)
  (2R)-2,3-dihydroxy-3-methylbutanoate + NADP(+) = (2S)-2-acetolactate + NADPH + H(+) [RHEA:22068]
  (2R,3R)-2,3-dihydroxy-3-methylpentanoate + NADP(+) = (S)-2-ethyl-2-hydroxy-3-oxobutanoate + NADPH + H(+) [RHEA:13493]
Step 3 of 4: dihydroxy-acid dehydratase (EC 4.2.1.9). Genes: ilvD (RR42_m3303, A0A0C4YJ31)
  (2R)-2,3-dihydroxy-3-methylbutanoate = 3-methyl-2-oxobutanoate + H2O [RHEA:24809]
  (2R,3R)-2,3-dihydroxy-3-methylpentanoate = (S)-3-methyl-2-oxopentanoate + H2O [RHEA:27694]
Step 4 of 4: branched-chain-amino-acid transaminase (EC 2.6.1.42). Genes: RR42_s1046 (A0A0C4YJ32)
  L-leucine + 2-oxoglutarate = 4-methyl-2-oxopentanoate + L-glutamate [RHEA:18321]
  L-valine + 2-oxoglutarate = 3-methyl-2-oxobutanoate + L-glutamate [RHEA:24813]
  L-isoleucine + 2-oxoglutarate = (S)-3-methyl-2-oxopentanoate + L-glutamate [RHEA:24801]
